Organism: Fusarium heterosporum. Proteins placed by automatic annotation (unreviewed entries).

Sub-pathway: CO(2) and NH(3) from urea (urease route)
Step 1 of 1: urease (EC 3.5.1.5). Genes: FHETE_208 (A0A8H5U445)
  urea + 2 H2O + H(+) = hydrogencarbonate + 2 NH4(+) [RHEA:20557]

Pathway: urea degradation (nitrogen metabolism) in Fusarium heterosporum.
